Lipoprotein biosynthesis (signal peptide cleavage) in Paenibacillus agilis

Class: Protein modification. Proteins placed by automatic annotation (unreviewed entries).

Other members. Genes: lspA (FPZ44_14955, A0A559J2X1)
